Proline degradation in Conchiformibius steedae DSM 2580

Genome GCF_014054725.1 (Betaproteobacteria); 2 of 2 orthologous groups present.

- AdhE, Succinate-semialdehyde dehydrogenase (COG1012; EC 1.2.1.16): H3L98_RS00110 (WP_027022271.1, 489 aa), H3L98_RS02160 (WP_027022153.1, 506 aa), H3L98_RS02415 (WP_034333599.1, 483 aa), H3L98_RS07510 (WP_027021467.1, 489 aa)
- PutA, Proline dehydrogenase (COG0506; EC 1.5.5.2): H3L98_RS08355 (WP_051532003.1, 1196 aa), H3L98_RS09545 (WP_027021827.1, 1204 aa)
